Phenylalanine, tyrosine and tryptophan biosynthesis - Thermodesulfobium acidiphilum
KEGG pathway taci00400
Organism: Thermodesulfobium acidiphilum (Prokaryotes > Bacteria > Thermodesulfobiota > Thermodesulfobium)
Projected from a reference pathway through KEGG orthologs, so not all of it need apply to this organism.
Only part of this genome's gene assignments is listed here.
Class: Metabolism > Amino acid metabolism

[Tryptophan biosynthesis, chorismate => tryptophan (module M00023, complete in this genome)]
1. Chorismate => Anthranilate. Chorismate + Ammonia <=> Anthranilate + Pyruvate + H2O (R00985, EC 4.1.3.27). Catalysed by anthranilate synthase component I: TDSAC_1791; anthranilate synthase component II: TDSAC_1792. Alternatively: Chorismate + L-Glutamine <=> Anthranilate + Pyruvate + L-Glutamate (R00986, EC 4.1.3.27). Catalysed by anthranilate synthase component I: TDSAC_1791; anthranilate synthase component II: TDSAC_1792.
2. Anthranilate <=> N-(5-Phospho-D-ribosyl)anthranilate. N-(5-Phospho-D-ribosyl)anthranilate + Diphosphate <=> Anthranilate + 5-Phospho-alpha-D-ribose 1-diphosphate (R01073, EC 2.4.2.18). Catalysed by anthranilate phosphoribosyltransferase: TDSAC_1793.
3. N-(5-Phospho-D-ribosyl)anthranilate <=> 1-(2-Carboxyphenylamino)-1-deoxy-D-ribulose 5-phosphate (R03509, EC 5.3.1.24). Catalysed by phosphoribosylanthranilate isomerase: TDSAC_1795.
4. 1-(2-Carboxyphenylamino)-1-deoxy-D-ribulose 5-phosphate <=> Indoleglycerol phosphate. 1-(2-Carboxyphenylamino)-1-deoxy-D-ribulose 5-phosphate <=> Indoleglycerol phosphate + CO2 + H2O (R03508, EC 4.1.1.48). Catalysed by indole-3-glycerol phosphate synthase: TDSAC_1794.
5. Indoleglycerol phosphate <=> L-Tryptophan. L-Serine + Indoleglycerol phosphate <=> L-Tryptophan + D-Glyceraldehyde 3-phosphate + H2O (R02722, EC 4.2.1.20). Catalysed by tryptophan synthase alpha chain: TDSAC_1797; tryptophan synthase beta chain: TDSAC_1796; tryptophan synthase beta chain: TDSAC_0425.

[Shikimate pathway, phosphoenolpyruvate + erythrose-4P => chorismate (module M00022, partly present)]
1. Phosphoenolpyruvate + D-Erythrose 4-phosphate => 2-Dehydro-3-deoxy-D-arabino-heptonate 7-phosphate. Phosphoenolpyruvate + D-Erythrose 4-phosphate + H2O <=> 2-Dehydro-3-deoxy-D-arabino-heptonate 7-phosphate + Orthophosphate (R01826, EC 2.5.1.54). Catalysed by 3-deoxy-7-phosphoheptulonate synthase: TDSAC_0713.
2. 2-Dehydro-3-deoxy-D-arabino-heptonate 7-phosphate => 3-Dehydroquinate. 2-Dehydro-3-deoxy-D-arabino-heptonate 7-phosphate <=> 3-Dehydroquinate + Orthophosphate (R03083, EC 4.2.3.4). Catalysed by 3-dehydroquinate synthase: TDSAC_1629.
3. 3-Dehydroquinate <=> 3-Dehydroshikimate. 3-Dehydroquinate <=> 3-Dehydroshikimate + H2O (R03084, EC 4.2.1.10). Catalysed by 3-dehydroquinate dehydratase II: TDSAC_1315.
4. 3-Dehydroshikimate <=> Shikimate. Reaction R02413.
5. Shikimate => Shikimate 3-phosphate. ATP + Shikimate <=> ADP + Shikimate 3-phosphate (R02412, EC 2.7.1.71). Catalysed by shikimate kinase: TDSAC_1630.
6. Shikimate 3-phosphate <=> 5-O-(1-Carboxyvinyl)-3-phosphoshikimate. Phosphoenolpyruvate + Shikimate 3-phosphate <=> Orthophosphate + 5-O-(1-Carboxyvinyl)-3-phosphoshikimate (R03460, EC 2.5.1.19). Catalysed by 3-phosphoshikimate 1-carboxyvinyltransferase: TDSAC_0715.
7. 5-O-(1-Carboxyvinyl)-3-phosphoshikimate => Chorismate. 5-O-(1-Carboxyvinyl)-3-phosphoshikimate <=> Chorismate + Orthophosphate (R01714, EC 4.2.3.5). Catalysed by chorismate synthase: TDSAC_1631.

[Phenylalanine biosynthesis, chorismate => phenylpyruvate => phenylalanine (module M00024, partly present)]
1. Chorismate <=> Prephenate (R01715, EC 5.4.99.5). Catalysed by chorismate mutase: TDSAC_0581.
2. Prephenate => Phenylpyruvate. Prephenate <=> Phenylpyruvate + H2O + CO2 (R01373, EC 4.2.1.51). Catalysed by prephenate dehydratase: TDSAC_1615.
3. Phenylpyruvate <=> L-Phenylalanine. L-Phenylalanine + 2-Oxoglutarate <=> Phenylpyruvate + L-Glutamate (R00694, EC 2.6.1.1, 2.6.1.9). Catalysed by aspartate aminotransferase: TDSAC_0814; histidinol-phosphate aminotransferase: TDSAC_0583.

[Tyrosine biosynthesis, chorismate => HPP => tyrosine (module M00025, partly present)]
1. Chorismate <=> Prephenate. Reaction R01715 (TDSAC_0581), as in step 1 of module M00024.
2. Prephenate <=> 3-(4-Hydroxyphenyl)pyruvate. Prephenate + NAD+ <=> 3-(4-Hydroxyphenyl)pyruvate + CO2 + NADH + H+ (R01728, EC 1.3.1.12). Catalysed by prephenate dehydrogenase: TDSAC_0714.
3. 3-(4-Hydroxyphenyl)pyruvate <=> L-Tyrosine. L-Tyrosine + 2-Oxoglutarate <=> 3-(4-Hydroxyphenyl)pyruvate + L-Glutamate (R00734, EC 2.6.1.1, 2.6.1.9). Catalysed by aspartate aminotransferase: TDSAC_0814; histidinol-phosphate aminotransferase: TDSAC_0583.

[Further reactions]
  L-Arogenate => L-Phenylalanine. L-Arogenate <=> L-Phenylalanine + H2O + CO2 (R00691, EC 4.2.1.51). Catalysed by prephenate dehydratase: TDSAC_1615.
  Indoleglycerol phosphate <=> Indole. Indoleglycerol phosphate <=> Indole + D-Glyceraldehyde 3-phosphate (R02340, EC 4.2.1.20). Catalysed by tryptophan synthase alpha chain: TDSAC_1797; tryptophan synthase beta chain: TDSAC_1796; tryptophan synthase beta chain: TDSAC_0425.
  Indole => L-Tryptophan. L-Serine + Indole <=> L-Tryptophan + H2O (R00674, EC 4.2.1.20). Catalysed by tryptophan synthase alpha chain: TDSAC_1797; tryptophan synthase beta chain: TDSAC_1796; tryptophan synthase beta chain: TDSAC_0425.

[Modules complete in this genome]
  Tryptophan biosynthesis, chorismate => tryptophan (M00023)
